A KEGG organism pathway
Organism: Microchaete diplosiphon (Prokaryotes > Bacteria > Cyanobacteriota > Microchaete)
The steps and any description are KEGG's general ones. This genome's genes are matched to them by orthology.
Only part of this genome's gene assignments is listed here.

## Genes
* groEL_1 (NIES3275_18650): chaperonin GroEL [K04077; EC 5.6.1.7]
* groEL_2 (NIES3275_29710): chaperonin GroEL [K04077; EC 5.6.1.7]
* NIES3275_69830: chaperonin GroEL [K04077; EC 5.6.1.7]
* NIES3275_05530: ATPase domain-containing protein [K04079]

Name of this pathway: Integrated stress response (ISR) signaling pathway - Microchaete diplosiphon
KEGG pathway mdp04156
Class: Cellular Processes > Cell growth and death
